Pathway: Glycerolipid metabolism - Microbacterium caowuchunii
KEGG pathway mcaw00561
Organism: Microbacterium caowuchunii (Prokaryotes > Bacteria > Actinomycetota > Microbacterium)
Derived from the reference map by orthology, which does not show that the pathway is active here.
Class: Metabolism > Lipid metabolism

## Reactions
1-Acyl-sn-glycerol 3-phosphate => Phosphatidate. Phosphatidate + CoA <=> 1-Acyl-sn-glycerol 3-phosphate + Acyl-CoA (R02241, EC 2.3.1.51). Catalysed by 1-acyl-sn-glycerol-3-phosphate acyltransferase: F6J84_09515, F6J84_10600.
sn-Glycerol 3-phosphate => Glycerol. sn-Glycerol 3-phosphate + H2O <=> Glycerol + Orthophosphate (R00841, EC 3.1.3.21). Catalysed by glycerol-1-phosphatase: F6J84_09910.
Glycerol => sn-Glycerol 3-phosphate. ATP + Glycerol <=> ADP + sn-Glycerol 3-phosphate (R00847, EC 2.7.1.30). Catalysed by glycerol kinase: glpK (F6J84_11670).
1,2-Diacyl-sn-glycerol => Phosphatidate. ATP + 1,2-Diacyl-sn-glycerol <=> ADP + Phosphatidate (R02240, EC 2.7.1.107). Catalysed by diacylglycerol kinase (ATP): F6J84_03560.
D-Glyceraldehyde <=> D-Glycerate. D-Glyceraldehyde + NAD+ + H2O <=> D-Glycerate + NADH + H+ (R01752, EC 1.2.1.3). Catalysed by aldehyde dehydrogenase (NAD+): F6J84_03125, F6J84_13440.
D-Glycerate => 2-Phospho-D-glycerate. D-Glycerate + ATP <=> 2-Phospho-D-glycerate + ADP (R08572, EC 2.7.1.165). Catalysed by glycerate 2-kinase: F6J84_05110.

## Compounds on the reference map, across all species
UDP-glucose; Acyl-CoA; sn-Glycerol 3-phosphate; D-Glucose 1-phosphate; Glycerone phosphate; Glycerol; Fatty acid; Acyl-[acyl-carrier protein]; Glycerone; 3-Phospho-D-glycerate; D-Glycerate; Phosphatidate; Triacylglycerol; D-Glyceraldehyde; 2-Phospho-D-glycerate; 1,2-Diacyl-sn-glycerol; 1-Acyl-sn-glycerol 3-phosphate; 3-Hydroxypropanal; 1-Acylglycerol; Acyl phosphate; Propane-1,3-diol; 1,2-Diacyl-3-beta-D-galactosyl-sn-glycerol; 3-D-Glucosyl-1,2-diacylglycerol; 2-Acyl-3-O-(beta-D-galactosyl)-sn-glycerol; 1,2-Diacyl-3-[3-(alpha-D-N-acetylneuraminyl)-beta-D-galactosyl]-sn-glycerol; 3-beta-D-Galactosyl-sn-glycerol; Digalactosyl-diacylglycerol; Acyl1-monogalactosyl-diacylglycerol; Diglucosyldiacylglycerol; Glycerophosphoglycoglycerolipid; Lipoteichoic acid; 1,2-Diacyl-3-alpha-D-glucosyl-sn-glycerol; alpha-Kojibiosyldiacylglycerol; UDP-6-sulfoquinovose; Sulfoquinovosyldiacylglycerol; Glycerophosphoglycoglycerolipid; Lipoteichoic acid; 1,2-Diacyl-3-O-[beta-D-galactosyl-(1->6)-beta-D-galactosyl]-sn-glycerol

## Related pathways
Glycolysis / Gluconeogenesis; Fatty acid degradation; Glycerophospholipid metabolism
